Terpenoid backbone biosynthesis in Caulobacter sp. (strain K31)
Subsystem of Path2Models BMID000000140986, a genome-scale metabolic model of Caulobacter sp. (strain K31). It holds 18 reactions and 31 genes.
The model assigns no subsystems; reactions are grouped by the KEGG pathway of their KEGG reaction, so a group may be only a fragment of its pathway. Arrows are two-way because the pipeline did not curate directions.

reaction | equation | compartment | EC | gene rule | PMID
Acetyl-CoA:acetyl-CoA C-acetyltransferase | CoA + acetoacetyl-CoA(4-) <-> 2 acetyl-CoA(4-) | intracellular | 2.3.1.16, 2.3.1.9 | Caul_0126 or Caul_1001 or Caul_1270 or Caul_1696 or Caul_1953 or Caul_2916 or Caul_3311 or Caul_3619 or Caul_4010 or Caul_4515 or Caul_4519 or Caul_4752 or Caul_5144 | -
1-Deoxy-D-xylulose-5-phosphate pyruvate-lyase (carboxylating) | H(+) + pyruvate + D-glyceraldehyde 3-phosphate <-> CO(2) + 1-deoxy-D-xylulose 5-phosphate(2-) | intracellular | 2.2.1.7 | Caul_3314 or MetaCyc_GH0Y_3345_MONOMER | -
1-Deoxy-D-xylulose-5-phosphate isomeroreductase | H(+) + NADPH + 1-deoxy-D-xylulose 5-phosphate(2-) <-> 2-C-methyl-D-erythritol 4-phosphate(2-) + NADP(+) | intracellular | 1.1.1.267 | Caul_2799 or MetaCyc_GH0Y_2816_MONOMER | -
CTP: 2-C-Methyl-D-erythritol 4-phosphate cytidylyltransferase | H(+) + diphosphate(3-) + 4-CDP-2-C-methyl-D-erythritol(2-) <-> H(+) + 2-C-methyl-D-erythritol 4-phosphate(2-) + CTP(3-) | intracellular | 2.7.7.60 | Caul_2603 or MetaCyc_GH0Y_2619_MONOMER | -
dimethyallyl diphosphate:NADP+ oxidoreductase | Dimethylallyl diphosphate + H2O + NADP(+) <-> H(+) + NADPH + 1-hydroxy-2-methyl-2-(E)-butenyl 4-diphosphate | intracellular | 1.17.1.2 | Caul_4391 or MetaCyc_GH0Y_4441_MONOMER | -
(E)-4-hydroxy-3-methylbut-2-en-1-yl-diphosphate:oxidized ferredoxin oxidoreductase (hydrating) | H(+) + 2-C-methyl-D-erythritol 2,4-cyclic diphosphate(2-) + 2 reduced ferredoxin <-> 2 oxidized ferredoxin + H2O + 1-hydroxy-2-methyl-2-(E)-butenyl 4-diphosphate | intracellular | 1.17.7.1 | Caul_0957 or MetaCyc_GH0Y_961_MONOMER | -
R08210 | Dimethylallyl diphosphate + H2O + NAD(+) <-> H(+) + NADH(2-) + 1-hydroxy-2-methyl-2-(E)-butenyl 4-diphosphate | intracellular | 1.17.1.2 | Caul_4391 | -
isopentenyl-diphosphate:NAD(P)+ oxidoreductase | H2O + NADP(+) + Isopentenyl diphosphate <-> H(+) + NADPH + 1-hydroxy-2-methyl-2-(E)-butenyl 4-diphosphate | intracellular | 1.17.1.2 | Caul_4391 or MetaCyc_GH0Y_4441_MONOMER | -
isopentenyl-diphosphate:NAD+ oxidoreductase | H2O + NAD(+) + Isopentenyl diphosphate <-> H(+) + NADH(2-) + 1-hydroxy-2-methyl-2-(E)-butenyl 4-diphosphate | intracellular | 1.17.1.2 | Caul_4391 | -
ATP:4-(Cytidine 5'-diphospho)-2-C-methyl-D-erythritol 2-phosphotransferase | H(+) + 4-CDP-2-C-methyl-D-erythritol 2-phosphate + ADP <-> 4-CDP-2-C-methyl-D-erythritol(2-) + ATP | intracellular | 2.7.1.148 | Caul_2169 or MetaCyc_GH0Y_2184_MONOMER | -
2-Phospho-4-(cytidine 5'-diphospho)-2-C-methyl-D-erythritol CMP-lyase (cyclizing) | 4-CDP-2-C-methyl-D-erythritol 2-phosphate <-> 2-C-methyl-D-erythritol 2,4-cyclic diphosphate(2-) + CMP | intracellular | 4.6.1.12 | Caul_2603 or MetaCyc_GH0Y_2619_MONOMER | -
CAAX protease | H2O + S-Farnesyl protein <-> a peptide + Protein C-terminal S-farnesyl-L-cysteine | intracellular | 3.4.22.-, 3.4.24.84 | Caul_2907 | -
Isopentenyl-diphosphate delta3-delta2-isomerase | Dimethylallyl diphosphate <-> Isopentenyl diphosphate | intracellular | 5.3.3.2 | - | -
GPPSYN-RXN | Dimethylallyl diphosphate + Isopentenyl diphosphate <-> Geranyl diphosphate + diphosphate(3-) | intracellular | 2.5.1.1, 2.5.1.10, 2.5.1.29 | Caul_1707 or Caul_3315 | -
Geranyl-diphosphate:isopentenyl-diphosphate geranyltrans-transferase | Geranyl diphosphate + Isopentenyl diphosphate <-> diphosphate(3-) + Farnesyl diphosphate | intracellular | 2.5.1.1, 2.5.1.10, 2.5.1.29 | Caul_1707 or Caul_3315 | -
(2E,6E)-farnesyl-diphosphate:isopentenyl-diphosphate cistransferase (adding 8 isopentenyl units) | Farnesyl diphosphate + 8 Isopentenyl diphosphate <-> 8 diphosphate(3-) + Undecaprenyl diphosphate | intracellular | 2.5.1.31 | Caul_2801 or MetaCyc_GH0Y_2818_MONOMER | -
trans,trans-Farnesyl-diphosphate:isopentenyl-diphosphate farnesyltranstransferase | Farnesyl diphosphate + Isopentenyl diphosphate <-> diphosphate(3-) + Geranylgeranyl diphosphate | intracellular | 2.5.1.29 | Caul_1707 | -
(2E,6E)-farnesyl-diphosphate:isopentenyl-diphosphate farnesyltranstransferase (adding 5 isopentenyl units) | Farnesyl diphosphate + 5 Isopentenyl diphosphate <-> 5 diphosphate(3-) + all-trans-Octaprenyl diphosphate | intracellular | 2.5.1.90 | Caul_3376 | -

Genes: Caul_0126, Caul_1001, Caul_1270, Caul_1696, Caul_1953, Caul_2916, Caul_3311, Caul_3619, Caul_4010, Caul_4515, Caul_4519, Caul_4752, Caul_5144, Caul_3314, MetaCyc_GH0Y_3345_MONOMER, Caul_2799, MetaCyc_GH0Y_2816_MONOMER, Caul_2603, MetaCyc_GH0Y_2619_MONOMER, Caul_2169, MetaCyc_GH0Y_2184_MONOMER, Caul_0957, MetaCyc_GH0Y_961_MONOMER, Caul_4391, MetaCyc_GH0Y_4441_MONOMER, Caul_1707, Caul_3315, Caul_2801, MetaCyc_GH0Y_2818_MONOMER, Caul_3376, Caul_2907